DTTP biosynthesis in Platysteira castanea

Class: Pyrimidine metabolism. Proteins placed by automatic annotation (unreviewed entries).

Member: thymidylate synthase (EC 2.1.1.45). Genes: Tyms (DYACAS_R04637, A0A7K5VFA3)
  dUMP + (6R)-5,10-methylene-5,6,7,8-tetrahydrofolate = 7,8-dihydrofolate + dTMP [RHEA:12104]
